Propanoyl-CoA degradation in Pseudooceanicola albus

Class: Metabolic intermediate metabolism. Proteins placed by automatic annotation (unreviewed entries).

Sub-pathway: succinyl-CoA from propanoyl-CoA
Step 1 of 3: propionyl-CoA carboxylase (EC 6.4.1.3). Genes: GR170_10660 (A0A6L7G461)
  propanoyl-CoA + hydrogencarbonate + ATP = (S)-methylmalonyl-CoA + ADP + phosphate + H(+) [RHEA:23720]
